Organism: Thalassococcus halodurans. Proteins placed by automatic annotation (unreviewed entries).

Member: lipid IVA 3-deoxy-D-manno-octulosonic acid transferase (EC 2.4.99.12). Genes: SAMN04488045_0435 (A0A1H5SZW1), SAMN04488045_0905 (A0A1H5U8C1)
  lipid IVA (E. coli) + CMP-3-deoxy-beta-D-manno-octulosonate = alpha-Kdo-(2->6)-lipid IVA (E. coli) + CMP + H(+) [RHEA:28066]

Pathway: LPS core biosynthesis (bacterial outer membrane biogenesis) in Thalassococcus halodurans.
